Pathway: Folate transport and metabolism - Bacillus arachidis
KEGG pathway bard04981
Organism: Bacillus arachidis (Prokaryotes > Bacteria > Bacilli > Bacillus)
Genes are placed on KEGG's reference pathway by orthology. The organism may not use every step.
Only part of this genome's gene assignments is listed here.
Class: Organismal Systems > Digestive system

Genes
* QRY57_12510: dihydrofolate reductase [K00287; EC 1.5.1.3]
* metH (QRY57_21020): methionine synthase [K00548; EC 2.1.1.13]
* QRY57_12505: thymidylate synthase [K00560; EC 2.1.1.45]
* glyA (QRY57_26110): serine hydroxymethyltransferase [K00600; EC 2.1.2.1]
* QRY57_21070: 5-formyltetrahydrofolate cyclo-ligase [K01934; EC 6.3.3.2]
